Pathway: HIF-1 signaling pathway - Eulemur rufifrons (Bennett's brown lemur)
KEGG pathway eruf04066
Organism: Eulemur rufifrons (Bennett's brown lemur) (Eukaryotes > Animals > Mammals > Primates)
The steps and any description are KEGG's general ones. This genome's genes are matched to them by orthology.
Only part of this genome's gene assignments is listed here.
Class: Environmental Information Processing > Signal transduction

Hypoxia-inducible factor 1 (HIF-1) is a transcription factor that functions as a master regulator of oxygen homeostasis. It consists of two subunits: an inducibly-expressed HIF-1alpha subunit and a constitutively-expressed HIF-1beta subunit. Under normoxia, HIF-1 alpha undergoes hydroxylation at specific prolyl residues which leads to an immediate ubiquitination and subsequent proteasomal degradation of the subunit. In contrast, under hypoxia, HIF-1 alpha subunit becomes stable and interacts with coactivators such as p300/CBP to modulate its transcriptional activity. Eventually, HIF-1 acts as a master regulator of numerous hypoxia-inducible genes under hypoxic conditions. The target genes of HIF-1 encode proteins that increase O2 delivery and mediate adaptive responses to O2 deprivation. Despite its name, HIF-1 is induced not only in response to reduced oxygen availability but also by other stimulants, such as nitric oxide, or various growth factors.

Interactions and regulation (reference wiring, genes placed by orthology)
- IL6 activates IL6R.
- IL6R indirectly activates STAT3.
- STAT3 induces expression of HIF1A.
- IFNG activates IFNGR1/IFNGR2.
- IFNGR1/IFNGR2 indirectly activates RELA/NFKB1.
- RELA/NFKB1 induces expression of HIF1A.
- INS/EGF/IGF1 activates INSR group (INSR, EGFR, IGF1R, ERBB2).
- INSR group indirectly activates MAP2K1/MAP2K2 and PIK3CA group (PIK3CA, PIK3CB, PIK3CD, PIK3R2, PIK3R1, 138390622 [PIK3R1_2_3]).
- MAP2K1/MAP2K2 activates MAPK3/MAPK1.
- MAPK3/MAPK1 activates MKNK1/MKNK2.
- MAPK3/MAPK1 inhibits EIF4EBP1.
- PIK3CA group activates AKT2/AKT3/AKT1.
- AKT2/AKT3/AKT1 indirectly activates MTOR.
- MTOR activates RPS6KB2/RPS6KB1.
- MTOR inhibits EIF4EBP1.
- Lipopolysaccharide activates TLR4.
- TLR4 indirectly activates RELA/NFKB1.
- The complex of VHL + RBX1 + ELOB + ELOC inhibits HIF1A by ubiquitination.
- Nitric oxide inhibits EGLN2/EGLN3/EGLN1.
- EGLN2/EGLN3/EGLN1 activates HIF1A.
- Oxygen activates EGLN2/EGLN3/EGLN1.
- Fe2+ activates EGLN2/EGLN3/EGLN1.
- The complex of ARNT + CREBBP/EP300 + HIF1A induces expression of LTBR, EPO, TFRC, VEGFA, FLT1, EGF, SERPINE1, ANGPT1/ANGPT2/ANGPT4, TEK, EDN1, NOS2, NOS3, HMOX1, NPPA, SLC2A1, PDK1, HK1 group (HK1, HKDC1, HK3, HK2), PFKP/PFKL/PFKM, ALDOB/ALDOC/ALDOA, PGK1/PGK2, PFKFB3, 138395572 [LDH], BCL2, CDKN1A/CDKN1B and ENO1/ENO3/ENO2.
- Ascorbate activates EGLN2/EGLN3/EGLN1.
- 2-Oxoglutarate activates EGLN2/EGLN3/EGLN1.
- CYBB activates Superoxide.
- Superoxide activates PLCG1/PLCG2.
- PLCG1/PLCG2 activates Diacylglycerol and D-myo-Inositol 1,4,5-trisphosphate.
- Diacylglycerol activates PRKCA/PRKCB/PRKCG.
- PRKCA/PRKCB/PRKCG activates MTOR.
- PRKCA/PRKCB/PRKCG inhibits EGLN2/EGLN3/EGLN1.
- Calcium cation activates CAMK2D group (CAMK2D, CAMK2G, CAMK2B, CAMK2A).
- CAMK2D group activates CREBBP/EP300.
- PDK1 inhibits PDHA1/PDHA2/PDHB by phosphorylation.

Genes
- 138395572: L-lactate dehydrogenase A-like 6B [K00016; EC 1.1.1.27]
- PDHA1 (138378726): pyruvate dehydrogenase E1 component subunit alpha [K00161; EC 1.2.4.1]
- PDHA2 (138393944): pyruvate dehydrogenase E1 component subunit alpha [K00161; EC 1.2.4.1]
- PDHB (138386959): pyruvate dehydrogenase E1 component subunit beta [K00162; EC 1.2.4.1]
- HMOX1 (138396630): heme oxygenase 1 [K00510; EC 1.14.14.18]
- HK1 (138376517): hexokinase [K00844; EC 2.7.1.1]
- HKDC1 (138376680): hexokinase [K00844; EC 2.7.1.1]
- HK3 (138387057): hexokinase [K00844; EC 2.7.1.1]
- HK2 (138399604): hexokinase [K00844; EC 2.7.1.1]
- PFKP (138375395): 6-phosphofructokinase 1 [K00850; EC 2.7.1.11]
- PFKL (138387795): 6-phosphofructokinase 1 [K00850; EC 2.7.1.11]
- PFKM (138397156): 6-phosphofructokinase 1 [K00850; EC 2.7.1.11]
- PIK3CA (138386476): phosphatidylinositol-4,5-bisphosphate 3-kinase catalytic subunit alpha/beta/delta [K00922; EC 2.7.1.153]
- PIK3CB (138386643): phosphatidylinositol-4,5-bisphosphate 3-kinase catalytic subunit alpha/beta/delta [K00922; EC 2.7.1.153]
- PIK3CD (138390436): phosphatidylinositol-4,5-bisphosphate 3-kinase catalytic subunit alpha/beta/delta [K00922; EC 2.7.1.153]
- PGK1 (138378062): phosphoglycerate kinase [K00927; EC 2.7.2.3]
- PGK2 (138395487): phosphoglycerate kinase [K00927; EC 2.7.2.3]
- PFKFB3 (138375415): 6-phosphofructo-2-kinase / fructose-2,6-biphosphatase 3 [K01103; EC 2.7.1.105, 3.1.3.46]
- PLCG1 (138401153): phosphatidylinositol phospholipase C, gamma-1 [K01116; EC 3.1.4.11]
- ALDOB (138388436): fructose-bisphosphate aldolase, class I [K01623; EC 4.1.2.13]
- ALDOC (138391332): fructose-bisphosphate aldolase, class I [K01623; EC 4.1.2.13]
- ALDOA (138394781): fructose-bisphosphate aldolase, class I [K01623; EC 4.1.2.13]
- ENO1 (138390427): enolase 1/2/3 [K01689; EC 4.2.1.11]
- ENO3 (138392553): enolase 1/2/3 [K01689; EC 4.2.1.11]
- ENO2 (138396359): enolase 1/2/3 [K01689; EC 4.2.1.11]
- BCL2 (138383246): apoptosis regulator Bcl-2 [K02161]
- NFKB1 (138394013): nuclear factor NF-kappa-B p105 subunit [K02580]
- PIK3R2 (138388382): phosphoinositide-3-kinase regulatory subunit alpha/beta/delta [K02649]
- 138390622: phosphoinositide-3-kinase regulatory subunit alpha/beta/delta [K02649]
- PIK3R1 (138398271): phosphoinositide-3-kinase regulatory subunit alpha/beta/delta [K02649]
- PRKCA (138392202): classical protein kinase C alpha type [K02677; EC 2.7.11.13]
- LTBR (138396830): lymphotoxin beta receptor TNFR superfamily member 3 [K03159]
- RBX1 (138396439): E3 ubiquitin-protein ligase RBX1 [K03868; EC 2.3.2.32]
- CUL2 (138375253): cullin 2 [K03870]
- VHL (138388280): von Hippel-Lindau disease tumor supressor [K03871]
- ELOC (138381814): elongin-C [K03872]
- ELOB (138394729): elongin-B [K03873]
- SERPINE1 (138394114): plasminogen activator inhibitor 1 [K03982]
- EGF (138375527): epidermal growth factor [K04357]
- EGFR (138377172): epidermal growth factor receptor [K04361; EC 2.7.10.1]
- MAP2K1 (138392142): mitogen-activated protein kinase kinase 1 [K04368; EC 2.7.12.2]
- MAP2K2 (138390757): mitogen-activated protein kinase kinase 2 [K04369; EC 2.7.12.2]
- MAPK3 (138394041): mitogen-activated protein kinase 1/3 [K04371; EC 2.7.11.24]
- MAPK1 (138401920): mitogen-activated protein kinase 1/3 [K04371; EC 2.7.11.24]
- MKNK1 (138390627): MAP kinase interacting serine/threonine kinase [K04372; EC 2.7.11.1]
- MKNK2 (138390916): MAP kinase interacting serine/threonine kinase [K04372; EC 2.7.11.1]
- AKT2 (138374757): RAC serine/threonine-protein kinase [K04456; EC 2.7.11.1]
- AKT3 (138393399): RAC serine/threonine-protein kinase [K04456; EC 2.7.11.1]
- AKT1 (138396936): RAC serine/threonine-protein kinase [K04456; EC 2.7.11.1]
- CREBBP (138394717): E1A/CREB-binding protein [K04498; EC 2.3.1.48]
- EP300 (138397459): E1A/CREB-binding protein [K04498; EC 2.3.1.48]
- CAMK2D (138375514): calcium/calmodulin-dependent protein kinase (CaM kinase) II [K04515; EC 2.7.11.17]
- CAMK2G (138376203): calcium/calmodulin-dependent protein kinase (CaM kinase) II [K04515; EC 2.7.11.17]
- CAMK2B (138377307): calcium/calmodulin-dependent protein kinase (CaM kinase) II [K04515; EC 2.7.11.17]
- CAMK2A (138393213): calcium/calmodulin-dependent protein kinase (CaM kinase) II [K04515; EC 2.7.11.17]
- INS (138385441): insulin [K04526]
- INSR (138390475): insulin receptor [K04527; EC 2.7.10.1]
- IFNG (138396723): interferon gamma [K04687]
- RPS6KB2 (138384686): ribosomal protein S6 kinase beta [K04688; EC 2.7.11.1]
- RPS6KB1 (138392048): ribosomal protein S6 kinase beta [K04688; EC 2.7.11.1]
- STAT3 (138392149): signal transducer and activator of transcription 3 [K04692]
- RELA (138385332): transcription factor p65 [K04735]
- IL6R (138390810): interleukin 6 receptor [K05055]
- ERBB2 (138392101): receptor tyrosine-protein kinase erbB-2 [K05083; EC 2.7.10.1]
- IGF1R (138381495): insulin-like growth factor 1 receptor [K05087; EC 2.7.10.1]
- FLT1 (138382992): FMS-like tyrosine kinase 1 [K05096; EC 2.7.10.1]
- TEK (138387339): endothelial-specific receptor tyrosine kinase [K05121; EC 2.7.10.1]
- IFNGR1 (138395265): interferon gamma receptor 1 [K05132]
- IFNGR2 (138387854): interferon gamma receptor 2 [K05133]
- IL6 (138376969): interleukin 6 [K05405]
- EPO (138394521): erythropoietin [K05437]
- VEGFA (138395934): vascular endothelial growth factor A [K05448]
- IGF1 (138397492): insulin-like growth factor 1 [K05459]
- ANGPT1 (138381693): angiopoietin 1 [K05465]
- ANGPT2 (138393687): angiopoietin 2 [K05466]
- ANGPT4 (138400905): angiopoietin 4 [K05467]
- PLCG2 (138402189): phosphatidylinositol phospholipase C, gamma-2 [K05859; EC 3.1.4.11]
- TFRC (138387942): transferrin receptor [K06503]
- CDKN1B (138396348): cyclin-dependent kinase inhibitor 1B [K06624]
- CDKN1A (138395295): cyclin-dependent kinase inhibitor 1A [K06625]
- MTOR (138390449): serine/threonine-protein kinase mTOR [K07203; EC 2.7.11.1]
- EIF4EBP1 (138393787): eukaryotic translation initiation factor 4E binding protein 1 [K07205]
- SLC2A1 (138389442): MFS transporter, SP family, solute carrier family 2 (facilitated glucose transporter), member 1 [K07299]
- HIF1A (138380665): hypoxia-inducible factor 1 alpha [K08268]
- EPAS1 (138400177): hypoxia-inducible factor 2 alpha [K09095]
- ARNT (138390842): aryl hydrocarbon receptor nuclear translocator [K09097]
- EGLN2 (138374922): hypoxia-inducible factor prolyl hydroxylase [K09592; EC 1.14.11.29]
- EGLN3 (138378778): hypoxia-inducible factor prolyl hydroxylase [K09592; EC 1.14.11.29]
- EGLN1 (138393473): hypoxia-inducible factor prolyl hydroxylase [K09592; EC 1.14.11.29]
- TLR4 (138387524): toll-like receptor 4 [K10160]
- PDK1 (138399444): pyruvate dehydrogenase kinase isoform 1 [K12077; EC 2.7.11.2]
- NPPA (138390235): natriuretic peptide A [K12334]
- NOS2 (138391341): nitric-oxide synthase, inducible [K13241; EC 1.14.13.39]
- NOS3 (138377396): nitric-oxide synthase, endothelial [K13242; EC 1.14.13.39]
- EDN1 (138399035): endothelin-1 [K16366]
- PRKCB (138394202): classical protein kinase C beta type [K19662; EC 2.7.11.13]
- PRKCG (138374514): classical protein kinase C gamma type [K19663; EC 2.7.11.13]
- CYBB (138377805): NADPH oxidase 2 [K21421; EC 1.-.-.-]
